AMP biosynthesis via de novo pathway in Rahnella aquatilis CIP 78.65 = ATCC 33071

Class: Purine metabolism. Proteins placed by automatic annotation (unreviewed entries).

Sub-pathway: AMP from IMP
Step 1 of 2: adenylosuccinate synthase (EC 6.3.4.4). Genes: purA (Rahaq2_0460, H2IS63)
  IMP + L-aspartate + GTP = N(6)-(1,2-dicarboxyethyl)-AMP + GDP + phosphate + 2 H(+) [RHEA:15753]
Step 2 of 2: adenylosuccinate lyase (EC 4.3.2.2). Genes: Rahaq2_2949 (H2IU51)
  (2S)-2-[5-amino-1-(5-phospho-beta-D-ribosyl)imidazole-4-carboxamido]succinate = 5-amino-1-(5-phospho-beta-D-ribosyl)imidazole-4-carboxamide + fumarate [RHEA:23920]
  N(6)-(1,2-dicarboxyethyl)-AMP = fumarate + AMP [RHEA:16853]
